# Streptococcus pyogenes NCTC13736

Carbohydrate-active enzymes of this genome, by CAZy family (locus or protein name [GenBank protein]).
Taxonomy ID: 1314
Lineage: cellular organisms; Bacteria; Bacillati; Bacillota; Bacilli; Lactobacillales; Streptococcaceae; Streptococcus
Glycoside Hydrolases (GH) in 27 proteins; GlycosylTransferases (GT) in 14 proteins; Polysaccharide Lyases (PL) in 4 proteins; Carbohydrate Esterases (CE) in 2 proteins; Carbohydrate-Binding Modules (CBM) in 5 proteins

GH1 (3): NCTC13736_01727 (LacG) [SQG95735.1]; NCTC13736_01501 (BglA) [SQG95518.1]; NCTC13736_00552 (GmuD) [SQG94588.1]
GH2 (1): NCTC13736_00560 (LacZ) [SQG94596.1]
GH13 (2): NCTC13736_01769 (DexB) [SQG95775.1]; NCTC13736_01863 (DexS) [SQG95865.1]
GH13+CBM20 (1): NCTC13736_01233 (AmyA) [SQG95254.1]
GH18 (1): NCTC13736_00371 (EndoS) [SQG94422.1]
GH23 (2): NCTC13736_01060 [SQG95082.1]; NCTC13736_01276 (IaP) [SQG95297.1]
GH25 (2): NCTC13736_01480 (Amid_2) [SQG95498.1]; NCTC13736_01162 [SQG95183.1]
GH32 (1): NCTC13736_00369 (ScrB) [SQG94420.1]
GH38 (1): NCTC13736_00548 (MngB) [SQG94584.1]
GH73 (5): NCTC13736_00815 (Mur1.2) [SQG94844.1]; NCTC13736_00937 (Lytg_2) [SQG94962.1]; NCTC13736_00694 (Lytg_1) [SQG94728.1]; NCTC13736_00405 (Amid_1) [SQG94456.1]; NCTC13736_00814 [SQG94843.1]
GH77 (1): NCTC13736_01224 (MalQ) [SQG95245.1]
GH84 (1): NCTC13736_00551 (HyL) [SQG94587.1]
GH88 (1): NCTC13736_01459 (UgL) [SQG95478.1]
GH125 (1): NCTC13736_00549 [SQG94585.1]
GHnc (2): NCTC13736_01922 (IsaA) [SQG95924.1]; NCTC13736_01374 [SQG95394.1]
GT2 (4): NCTC13736_00749 (HyaD) [SQG94781.1]; NCTC13736_00746 (RgpbC) [SQG94778.1]; NCTC13736_00752 [SQG94784.1]; NCTC13736_01558 (YfdH) [SQG95574.1]
GT4 (3): NCTC13736_01552 (YwaG) [SQG95568.1]; NCTC13736_01553 [SQG95569.1]; NCTC13736_00745 (RgpaC) [SQG94777.1]
GT28 (1): NCTC13736_00607 (MurG) [SQG94642.1]
GT35 (1): NCTC13736_01223 (GlgP) [SQG95244.1]
GT51 (3): NCTC13736_00131 (PbpD) [SQG94192.1]; NCTC13736_00501 (Pbp1A) [SQG94549.1]; NCTC13736_01835 (PonA) [SQG95839.1]
GT81 (1): NCTC13736_01531 [SQG95548.1]
GT119 (1): NCTC13736_01474 (FtsW) [SQG95492.1]
PL8 (1): NCTC13736_01142 (HylA) [SQG95163.1]
PL12 (1): NCTC13736_01463 [SQG95482.1]
PLnc (2): NCTC13736_00686 [SQG94720.1]; NCTC13736_00930 [SQG94955.1]
CE4 (1): NCTC13736_01322 (DeadD) [SQG95343.1]
CE9 (1): NCTC13736_00466 (NagA) [SQG94515.1]
CBM34+GH13 (1): NCTC13736_01234 (AmyB) [SQG95255.1]
CBM41+CBM41+CBM48+GH13 (1): NCTC13736_01768 (PulA) [SQG95774.1]
CBM50 (1): NCTC13736_01589 [SQG95605.1]